MapMan bin: Lipid metabolism > fatty acid biosynthesis > acetyl-CoA carboxylation > polymeric acetyl-CoA carboxylase complex > carboxyltransferase subunit alpha
Species: Erigeron canadensis
Database: MapMan bin assignment (PLAZA 5.0)
Identifier: 5.1.3.2.1
Parent bin: Lipid metabolism > fatty acid biosynthesis > acetyl-CoA carboxylation > polymeric acetyl-CoA carboxylase complex

Genes assigned to this bin (1):
- ECA247G2565
